A KEGG organism pathway
Organism: Shewanella pealeana (Prokaryotes > Bacteria > other Gammaproteobacteria > Shewanella)
The steps and any description are KEGG's general ones. This genome's genes are matched to them by orthology.

[Reaction sequence 1]
1. L-Glutamate => N-Acetyl-L-glutamate. Acetyl-CoA + L-Glutamate <=> CoA + N-Acetyl-L-glutamate (R00259, EC 2.3.1.1). Catalysed by amino-acid N-acetyltransferase: Spea_3834.
2. N-Acetyl-L-glutamate => N-Acetyl-L-glutamate 5-phosphate. ATP + N-Acetyl-L-glutamate <=> ADP + N-Acetyl-L-glutamate 5-phosphate (R02649, EC 2.7.2.8). Catalysed by acetylglutamate kinase: Spea_0228.
3. N-Acetyl-L-glutamate 5-phosphate => N-Acetyl-L-glutamate 5-semialdehyde. N-Acetyl-L-glutamate 5-semialdehyde + Orthophosphate + NADP+ <=> N-Acetyl-L-glutamate 5-phosphate + NADPH + H+ (R03443, EC 1.2.1.38). Catalysed by N-acetyl-gamma-glutamyl-phosphate reductase: Spea_0227.
4. N-Acetyl-L-glutamate 5-semialdehyde => N-Acetylornithine. N-Acetylornithine + 2-Oxoglutarate <=> N-Acetyl-L-glutamate 5-semialdehyde + L-Glutamate (R02283, EC 2.6.1.11). Catalysed by acetylornithine/N-succinyldiaminopimelate aminotransferase: Spea_3516.
5. N-Acetylornithine => L-Ornithine. N-Acetylornithine + H2O <=> Acetate + L-Ornithine (R00669, EC 3.5.1.16). Catalysed by acetylornithine deacetylase: Spea_0226.

[Reaction sequence 2]
1. Carbamoyl phosphate + L-Ornithine => L-Citrulline. Carbamoyl phosphate + L-Ornithine <=> Orthophosphate + L-Citrulline (R01398, EC 2.1.3.3). Catalysed by ornithine carbamoyltransferase: Spea_0229.
2. L-Citrulline + L-Aspartate => N-(L-Arginino)succinate. ATP + L-Citrulline + L-Aspartate <=> AMP + Diphosphate + N-(L-Arginino)succinate (R01954, EC 6.3.4.5). Catalysed by argininosuccinate synthase: Spea_0230.
3. N-(L-Arginino)succinate => L-Arginine + Fumarate. N-(L-Arginino)succinate <=> Fumarate + L-Arginine (R01086, EC 4.3.2.1). Catalysed by argininosuccinate lyase: Spea_0231.

[Reaction sequence 3 (genes listed for only part of it)]
1. Ammonia => L-Glutamine. ATP + L-Glutamate + Ammonia <=> ADP + Orthophosphate + L-Glutamine (R00253, EC 6.3.1.2). Catalysed by glutamine synthetase: Spea_3916, Spea_0945.
2. L-Glutamine => Carbamoyl phosphate. 2 ATP + L-Glutamine + HCO3- + H2O <=> 2 ADP + Orthophosphate + L-Glutamate + Carbamoyl phosphate (R00575, EC 6.3.5.5). Catalysed by carbamoyl-phosphate synthase large subunit: Spea_3074; carbamoyl-phosphate synthase small subunit: Spea_3075.
3. Carbamoyl phosphate => L-Citrulline. Reaction R01398 (Spea_0229), as in step 1 of reaction sequence 2.
4. L-Citrulline => N-(L-Arginino)succinate. Reaction R01954 (Spea_0230), as in step 2 of reaction sequence 2.
5. N-(L-Arginino)succinate => L-Arginine. Reaction R01086 (Spea_0231), as in step 3 of reaction sequence 2.
6. L-Arginine => CO2 + Ammonia. Reaction R13308. No gene is listed for this step.

[Further reactions]
- N-Acetyl-L-citrulline => L-Citrulline. N-Acetyl-L-citrulline + H2O <=> Acetate + L-Citrulline (R09107, EC 3.5.1.16). Catalysed by acetylornithine deacetylase: Spea_0226.
- L-Glutamate <=> Ammonia. L-Glutamate + NAD+ + H2O <=> 2-Oxoglutarate + Ammonia + NADH + H+ (R00243, EC 1.4.1.2). Catalysed by glutamate dehydrogenase: Spea_1942.
- L-Glutamate <=> Ammonia. L-Glutamate + NADP+ + H2O <=> 2-Oxoglutarate + Ammonia + NADPH + H+ (R00248, EC 1.4.1.4). Catalysed by glutamate dehydrogenase (NADP+): Spea_0527.
- L-Glutamine => Ammonia. L-Glutamine + H2O <=> L-Glutamate + Ammonia (R00256, EC 3.5.1.2, 6.3.5.5). Catalysed by glutaminase: Spea_1111; carbamoyl-phosphate synthase large subunit: Spea_3074; carbamoyl-phosphate synthase small subunit: Spea_3075.
- 2-Oxoglutarate => L-Glutamate. L-Alanine + 2-Oxoglutarate <=> Pyruvate + L-Glutamate (R00258, EC 2.6.1.2). Catalysed by alanine-synthesizing transaminase: Spea_2048.
- 2-Oxoglutarate => L-Glutamate. L-Aspartate + 2-Oxoglutarate <=> Oxaloacetate + L-Glutamate (R00355, EC 2.6.1.1). Catalysed by aspartate aminotransferase: Spea_2070.

This pathway is Arginine biosynthesis - Shewanella pealeana.
KEGG pathway spl00220
Class: Metabolism > Amino acid metabolism

[Modules complete in this genome]
- Ornithine biosynthesis, glutamate => ornithine (M00028)
- Arginine biosynthesis, ornithine => arginine (M00844)
